EMBL GEMs Aquiflexum balticum DSM 16537: Fatty acid synthesis
Organism: Aquiflexum balticum DSM 16537
3 reactions and 2 genes.
The model file names no subsystems; reactions are grouped by the subsystem or pathway that their identifiers have in BiGG, VMH, KEGG or MetaCyc, so a group may be only a fragment of its pathway.

- 3 H+ + Malonyl-[acyl-carrier protein] + 2 NADPH + Octadecanoyl-ACP (n-C18:0ACP) → Acyl carrier protein + CO2 + H2O + 2 NADP+ + Eicosanoyl-ACP (n-C20:0) in the cytosol. Fatty acid biosynthesis (n-C20:0), no gene assigned.
- Acetyl-CoA + 23 H+ + 8 Malonyl-CoA + 16 NADPH → 8 CO2 + 9 CoA + 7 H2O + 16 NADP+ + Octadecanoate (n-C18:0) in the cytosol. B-ketoacyl synthetase (octadecanoate) (EC 2.3.1.41), encoded by WP_084121001.1 and WP_084121751.1.
- Acetyl-CoA + 19 H+ + 7 Malonyl-CoA + 13 NADPH → 7 CO2 + 8 CoA + 6 H2O + Hexadecenoate (n-C16:1) + 13 NADP+ in the cytosol. B-ketoacyl synthetase (n-C16:1), encoded by WP_084121001.1 and WP_084121751.1.